Trehalose biosynthesis in Streptomyces lydicus

Class: Glycan biosynthesis. Proteins placed by automatic annotation (unreviewed entries).

Member: trehalose-phosphatase (EC 3.1.3.12). Genes: SL103_32280 (A0A1D7VUA6)
  alpha,alpha-trehalose 6-phosphate + H2O = alpha,alpha-trehalose + phosphate [RHEA:23420]
Other members. Genes: SL103_25920 (A0A1D7VR87)
